Organism: Ramlibacter lithotrophicus. Proteins placed by automatic annotation (unreviewed entries).

Sub-pathway: sn-glycerol 3-phosphate from glycerol
Step 1 of 1: glycerol kinase (EC 2.7.1.30). Genes: glpK (RAMLITH_20465, A0A7X6DJD3)
  glycerol + ATP = sn-glycerol 3-phosphate + ADP + H(+) [RHEA:21644]

Pathway: glycerol degradation via glycerol kinase pathway (polyol metabolism) in Ramlibacter lithotrophicus.
